Organism: Rattus norvegicus (translated from human by orthology)
Evidence: text mining, prediction, high-throughput screens or automatic expansion of pathway diagrams; not curated as such by hand

Text-mined or predicted regulation:
Transcription factors without a cited paper, each regulates transcription of [this gene product]: A0A8I5ZMQ8, E2f4, Egr1, Ets1, Fos, Foxa1, Foxp1, Gata3, Hnf4a, Mitf, Prdm14, Runx1, Spi1, Tal1, Tfap2c, Zfp263 [PAZAR, DoRothEA confidence D]; A0A8I6AEB9 [ReMap, DoRothEA confidence D]

Target: Dock3
Identifier: F1M4N6